L-cysteine biosynthesis in Streptomyces subrutilus

Class: Amino-acid biosynthesis. Proteins placed by automatic annotation (unreviewed entries).

Sub-pathway: L-cysteine from L-homocysteine and L-serine
Step 1 of 2: cystathionine beta-synthase (EC 4.2.1.22). Genes: BGK67_13840 (A0A1E5Q1A2), CP968_20130 (A0A5P2UMH9)
  L-homocysteine + L-serine = L,L-cystathionine + H2O [RHEA:10112]
